Target: HLA-DQA1
Organism: Homo sapiens
Evidence: text mining, prediction, high-throughput screens or automatic expansion of pathway diagrams; not curated as such by hand
Identifier: P01909
Protein name: HLA class II histocompatibility antigen, DQ alpha 1 chain

Text-mined or predicted regulation:
1. CTCF (Transcriptional repressor CTCF) induces transcription of HLA-DQA1 [ENCODE-distal, ExTRI, PAZAR, DoRothEA confidence D; PMID 18347100]
2. NFAT5 (Nuclear factor of activated T-cells 5) induces transcription of HLA-DQA1 [ExTRI; PMID 19138132]
3. SP1 (Transcription factor Sp1) induces transcription of HLA-DQA1 [ENCODE-distal, ExTRI; PMID 19750005]
4. TFAP2A (Transcription factor AP-2-alpha) induces transcription of HLA-DQA1 [ExTRI; PMID 19750005]
5. Transcription factors without a cited paper, each regulates transcription of HLA-DQA1: BATF, BCL11A, CHD2, EBF1, EP300, MEF2A, NFKB1, PAX5, PBX3, POU2F2, RAD21, SMC3, SRF, STAT3, TAF1, USF2, YY1, ZEB1 [ENCODE-distal]; FOXA1 [PAZAR, DoRothEA confidence D]; SPI1 [ARACNe-GTEx, ENCODE-distal, PAZAR, DoRothEA confidence D]; TBP [ENCODE-distal, ENCODE-proximal]